FoF1-type ATP synthase in Variovorax paradoxus B4

Genome GCF_000463015.1 (Betaproteobacteria); 9 of 12 orthologous groups present.

- AtpA, FoF1-type ATP synthase, alpha subunit (COG0056; EC 7.1.2.2): VAPA_RS24820 (WP_021012759.1, 517 aa)
  ATP + H2O + 4 H(+)(in) = ADP + phosphate + 5 H(+)(out)
- AtpD, FoF1-type ATP synthase, beta subunit (COG0055; EC 7.1.2.2): VAPA_RS24810 (WP_021012757.1, 466 aa)
  ATP + H2O + 4 H(+)(in) = ADP + phosphate + 5 H(+)(out)
- AtpG, FoF1-type ATP synthase, gamma subunit (COG0224; EC 7.1.2.2): VAPA_RS24815 (WP_021012758.1, 291 aa)
  ATP + H2O + 4 H(+)(in) = ADP + phosphate + 5 H(+)(out)
- AtpH, FoF1-type ATP synthase, delta subunit (COG0712; EC 7.1.2.2): VAPA_RS24825 (WP_021012760.1, 176 aa)
  ATP + H2O + 4 H(+)(in) = ADP + phosphate + 5 H(+)(out)
- AtpC, FoF1-type ATP synthase, epsilon subunit (COG0355; EC 7.1.2.2): VAPA_RS24805 (WP_021012756.1, 139 aa)
  ATP + H2O + 4 H(+)(in) = ADP + phosphate + 5 H(+)(out)
- AtpB, FoF1-type ATP synthase, membrane subunit a (COG0356; EC 7.1.2.2): VAPA_RS24840 (WP_021012761.1, 289 aa)
  ATP + H2O + 4 H(+)(in) = ADP + phosphate + 5 H(+)(out)
- AtpF, FoF1-type ATP synthase, membrane subunit b or b' (COG0711; EC 7.1.2.2): VAPA_RS24830 (WP_007830193.1, 156 aa)
  ATP + H2O + 4 H(+)(in) = ADP + phosphate + 5 H(+)(out)
- AtpE, FoF1-type ATP synthase, membrane subunit c/Archaeal/vacuolar-type H+-ATPase, subunit K (COG0636; EC 7.1.2.2): VAPA_RS02215 (WP_012745530.1, 79 aa), VAPA_RS24835 (WP_172672154.1, 88 aa)
  ATP + H2O + 4 H(+)(in) = ADP + phosphate + 5 H(+)(out)
- AtpI, FoF1-type ATP synthase accessory protein AtpI (COG3312; EC 7.1.2.2): VAPA_RS24845 (WP_021012762.1, 161 aa)
  ATP + H2O + 4 H(+)(in) = ADP + phosphate + 5 H(+)(out)
Not found in this genome: AtpZ (COG5336), Atp1 (COG5756), AtpR (COG5757)
